Butanoate metabolism - Lignipirellula cremea
KEGG pathway lcre00650
Organism: Lignipirellula cremea (Prokaryotes > Bacteria > Planctomycetota > Lignipirellula)
Derived from the reference map by orthology, which does not show that the pathway is active here.
Class: Metabolism > Carbohydrate metabolism

## GABA (gamma-Aminobutyrate) shunt (module M00027, complete in this genome)
(1) L-Glutamate => 4-Aminobutanoate. L-Glutamate <=> 4-Aminobutanoate + CO2 (R00261, EC 4.1.1.15). Catalysed by glutamate decarboxylase: gadB (Pla8534_57010).
(2) 4-Aminobutanoate <=> Succinate semialdehyde. 4-Aminobutanoate + 2-Oxoglutarate <=> Succinate semialdehyde + L-Glutamate (R01648, EC 2.6.1.19). Catalysed by 4-aminobutyrate aminotransferase: gabT (Pla8534_17250).
(3) Succinate semialdehyde => Succinate. Succinate semialdehyde + NAD+ + H2O <=> Succinate + NADH + H+ (R00713, EC 1.2.1.16). Catalysed by succinate-semialdehyde dehydrogenase / glutarate-semialdehyde dehydrogenase: gabD_1 (Pla8534_09360). Alternatively: Succinate semialdehyde + NADP+ + H2O <=> Succinate + NADPH + H+ (R00714, EC 1.2.1.16, 1.2.1.79). Catalysed by succinate-semialdehyde dehydrogenase / glutarate-semialdehyde dehydrogenase: gabD_1.

## Further reactions
Acetyl-CoA <=> Acetoacetyl-CoA. 2 Acetyl-CoA <=> CoA + Acetoacetyl-CoA (R00238, EC 2.3.1.9). Catalysed by acetyl-CoA C-acetyltransferase: thlA (Pla8534_10010).
Acetoacetate <=> (R)-3-Hydroxybutanoate. (R)-3-Hydroxybutanoate + NAD+ <=> Acetoacetate + NADH + H+ (R01361, EC 1.1.1.30). Catalysed by 3-hydroxybutyrate dehydrogenase: bdhA_1 (Pla8534_13900).
Succinate <=> Fumarate. Quinone + Succinate <=> Hydroquinone + Fumarate (R02164, EC 1.3.5.1). Catalysed by succinate dehydrogenase flavoprotein subunit: frdA (Pla8534_34640); succinate dehydrogenase iron-sulfur subunit: frdB_1 (Pla8534_18610), frdB_2 (Pla8534_34650); succinate dehydrogenase cytochrome b subunit: sdhC (Pla8534_34630).
(R)-Malate <=> Pyruvate. (R)-Malate + NAD+ <=> Pyruvate + CO2 + NADH + H+ (R00215, EC 1.1.1.83). Catalysed by tartrate dehydrogenase/decarboxylase / D-malate dehydrogenase: dmlA (Pla8534_57540).
Pyruvate => (S)-2-Acetolactate. (S)-2-Acetolactate + CO2 <=> 2 Pyruvate (R00226, EC 2.2.1.6). Catalysed by acetolactate synthase I/II/III large subunit: ilvB (Pla8534_59360); acetolactate synthase I/III small subunit: ilvH (Pla8534_50800).
(S)-2-Acetolactate => (R)-Acetoin. (S)-2-Acetolactate <=> (R)-Acetoin + CO2 (R02948, EC 4.1.1.5). Catalysed by acetolactate decarboxylase: aldB (Pla8534_37060).
Pyruvate => Acetyl-CoA. 2 Reduced ferredoxin + Acetyl-CoA + CO2 + 2 H+ <=> 2 Oxidized ferredoxin + Pyruvate + CoA (R01196, EC 1.2.7.1, 1.2.7.11). Catalysed by 2-oxoglutarate/2-oxoacid ferredoxin oxidoreductase subunit alpha: korA (Pla8534_60610); 2-oxoglutarate/2-oxoacid ferredoxin oxidoreductase subunit beta: korB (Pla8534_60620); pyruvate-ferredoxin/flavodoxin oxidoreductase: nifJ (Pla8534_67870).
Crotonoyl-CoA <=> (S)-3-Hydroxybutanoyl-CoA. (S)-3-Hydroxybutanoyl-CoA <=> Crotonoyl-CoA + H2O (R03026, EC 4.2.1.150, 4.2.1.17). Catalysed by short-chain-enoyl-CoA hydratase: echA8_2 (Pla8534_51520); 3-hydroxyacyl-CoA dehydrogenase / enoyl-CoA hydratase / 3-hydroxybutyryl-CoA epimerase / enoyl-CoA isomerase: fadB (Pla8534_61580).
(S)-3-Hydroxybutanoyl-CoA <=> Acetoacetyl-CoA. (S)-3-Hydroxybutanoyl-CoA + NAD+ <=> Acetoacetyl-CoA + NADH + H+ (R01975, EC 1.1.1.35). Catalysed by 3-hydroxyacyl-CoA dehydrogenase / enoyl-CoA hydratase / 3-hydroxybutyryl-CoA epimerase / enoyl-CoA isomerase: fadB.
(S)-3-Hydroxybutanoyl-CoA <=> (R)-3-Hydroxybutanoyl-CoA (R03276, EC 5.1.2.3). Catalysed by 3-hydroxyacyl-CoA dehydrogenase / enoyl-CoA hydratase / 3-hydroxybutyryl-CoA epimerase / enoyl-CoA isomerase: fadB.
Glutaconyl-1-CoA => Crotonoyl-CoA. Glutaconyl-1-CoA <=> Crotonoyl-CoA + CO2 (R03028, EC 1.3.8.6, 7.2.4.5). Catalysed by carboxybiotin decarboxylase: gcdB (Pla8534_41100).

## Modules complete in this genome
GABA (gamma-Aminobutyrate) shunt (M00027)
